A KEGG organism pathway
Organism: Platalea leucorodia (Eurasian spoonbill) (Eukaryotes > Animals > Birds > Pelecaniformes)
The steps and any description are KEGG's general ones. This genome's genes are matched to them by orthology.
Only part of this genome's gene assignments is listed here.

Interactions and regulation (reference wiring, genes placed by orthology):
- CASP3 inhibits ATP8A1 group (ATP8A1, ATP11B, ATP11C, ATP11A).
- ATP8A1 group changes state to Phosphatidylserine.
- ATP binds P2RY2/P2RY12.
- UTP binds P2RY2/P2RY12.
- Sphingosine 1-phosphate binds S1PR1.
- S1PR1 activates NFATC1.
- NFATC1 induces expression of HIF1A/ARNT.
- CX3CL1 binds CX3CR1.
- THBS1 binds CD36.
- ANO3/ANO5 changes state to Phosphatidylserine.
- ITGAV binds ITGB3/ITGB5.
- JAK2 phosphorylates MAPK1.
- MAPK1 activates CEBPB.
- CEBPB induces expression of PPARG.
- PPARG binds RXRA.
- PPARG induces expression of CD36.
- RAB5A/RAB5B binds VPS11 group (VPS11, VPS16, VPS18, VPS33A).
- MAPK1 indirectly induces expression of PTGS2 and ATP2A2/ATP2A3/LOC309604171.
- PTGS2 indirectly activates Prostaglandin E2.
- ATP2A2/ATP2A3/LOC309604171 indirectly inhibits CAMK2G group (CAMK2G, CAMK2D, CAMK2A, LOC309601635, LOC309603040).
- CAMK2G group phosphorylates MAPK11 group (MAPK11, MAPK12, MAPK14, MAPK13).
- LOC309588699/LOC309589228 activates PPARG.
- PLA2G15 activates PPARG.

Genes:
- LOC309588699 (309588699): lysosomal acid lipase/cholesteryl ester hydrolase [K01052; EC 3.1.1.13]
- LOC309589228 (309589228): lysosomal acid lipase/cholesteryl ester hydrolase [K01052; EC 3.1.1.13]
- CASP3 (309592711): caspase 3 [K02187; EC 3.4.22.56]
- CX3CR1 (309595015): CX3C chemokine receptor 1 [K04192]
- P2RY2 (309586784): P2Y purinoceptor 2 [K04269]
- S1PR1 (309591698): sphingosine 1-phosphate receptor 1 [K04288]
- P2RY12 (309594574): P2Y purinoceptor 12 [K04298]
- MAPK1 (309596697): mitogen-activated protein kinase 1/3 [K04371; EC 2.7.11.24]
- CRKL (309596713): C-crk adapter molecule crk [K04438]
- CRK (309598200): C-crk adapter molecule crk [K04438]
- MAPK11 (309589049): p38 MAP kinase [K04441; EC 2.7.11.24]
- MAPK12 (309589050): p38 MAP kinase [K04441; EC 2.7.11.24]
- MAPK14 (309599098): p38 MAP kinase [K04441; EC 2.7.11.24]
- MAPK13 (309599177): p38 MAP kinase [K04441; EC 2.7.11.24]
- NFATC1 (309592057): nuclear factor of activated T-cells, cytoplasmic 1 [K04446]
- JAK2 (309603006): Janus kinase 2 [K04447; EC 2.7.10.2]
- CAMK2G (309588643): calcium/calmodulin-dependent protein kinase (CaM kinase) II [K04515; EC 2.7.11.17]
- CAMK2D (309592466): calcium/calmodulin-dependent protein kinase (CaM kinase) II [K04515; EC 2.7.11.17]
- CAMK2A (309596018): calcium/calmodulin-dependent protein kinase (CaM kinase) II [K04515; EC 2.7.11.17]
- LOC309601635 (309601635): calcium/calmodulin-dependent protein kinase (CaM kinase) II [K04515; EC 2.7.11.17]
- LOC309603040 (309603040): calcium/calmodulin-dependent protein kinase (CaM kinase) II [K04515; EC 2.7.11.17]
- SPHK1 (309597534): sphingosine kinase [K04718; EC 2.7.1.91]
- TYRO3 (309593035): TYRO3 protein tyrosine kinase 3 [K05116; EC 2.7.10.1]
- CX3CL1 (309593914): C-X3-C motif chemokine 1 [K05508]
- ATP2A2 (309596779): P-type Ca2+ transporter type 2A [K05853; EC 7.2.2.10]
- ATP2A3 (309598173): P-type Ca2+ transporter type 2A [K05853; EC 7.2.2.10]
- LOC309604171 (309604171): P-type Ca2+ transporter type 2A [K05853; EC 7.2.2.10]
- PLA2G15 (309594510): lysophospholipase III [K06129; EC 3.1.1.5]
- CD36 (309589480): CD36 antigen [K06259]
- CD24 (309588031): CD24 antigen [K06469]
- ITGAV (309591157): integrin alpha V [K06487]
- ITGB3 (309599943): integrin beta 3 [K06493]
- ITGB5 (309591729): integrin beta 5 [K06588]
- ADAM10 (309595257): disintegrin and metalloproteinase domain-containing protein 10 [K06704; EC 3.4.24.81]
- LOC309588807 (309588807): disintegrin and metalloproteinase domain-containing protein 9 [K06834; EC 3.4.24.-]
- LOC309601546 (309601546): disintegrin and metalloproteinase domain-containing protein 9 [K06834; EC 3.4.24.-]
- LOC309602416 (309602416): disintegrin and metalloproteinase domain-containing protein 9 [K06834; EC 3.4.24.-]
- RAB5A (309586977): Ras-related protein Rab-5A [K07887]
- RAB5B (309600368): Ras-related protein Rab-5B [K07888]
- HIF1A (309593265): hypoxia-inducible factor 1 alpha [K08268]
- RXRA (309597780): retinoid X receptor alpha [K08524]
- PPARG (309595517): peroxisome proliferator-activated receptor gamma [K08530]
- ARNT (309600690): aryl hydrocarbon receptor nuclear translocator [K09097]
- CEBPB (309597120): CCAAT/enhancer binding protein (C/EBP), beta [K10048]
- PTGS2 (309590689): prostaglandin-endoperoxide synthase 2 [K11987; EC 1.14.99.1]
- SGK1 (309588508): serum/glucocorticoid-regulated kinase 1 [K13302; EC 2.7.11.1]
- ATP8A1 (309592548): phospholipid-transporting ATPase [K14802; EC 7.6.2.1]
- PLA2G6 (309588686): calcium-independent phospholipase A2 [K16343; EC 3.1.1.4]
- THBS1 (309593497): thrombospondin 1 [K16857]
- ANO5 (309593613): anoctamin-5 [K19480]
- ANO3 (309592837): anoctamin-3 [K19498]
- VPS11 (309599377): vacuolar protein sorting-associated protein 11 [K20179]
- VPS16 (309592515): vacuolar protein sorting-associated protein 16 [K20180]
- VPS18 (309593086): vacuolar protein sorting-associated protein 18 [K20181]
- VPS33A (309596609): vacuolar protein sorting-associated protein 33A [K20182]
- VPS39 (309593268): Vam6/Vps39-like protein vacuolar protein sorting-associated protein 39 [K20183]
- VPS41 (309586645): vacuolar protein sorting-associated protein 41 [K20184]
- ATP11B (309594240): phospholipid-transporting ATPase [K26934; EC 7.6.2.1]
- ATP11C (309595679): phospholipid-transporting ATPase [K26934; EC 7.6.2.1]
- ATP11A (309599278): phospholipid-transporting ATPase [K26934; EC 7.6.2.1]

This pathway is Efferocytosis - Platalea leucorodia (Eurasian spoonbill).
KEGG pathway plec04148
Class: Cellular Processes > Transport and catabolism
